Organism: Brevundimonas naejangsanensis. Proteins placed by automatic annotation (unreviewed entries).

Sub-pathway: 5-oxo-4,5-dihydro-2-furylacetate from catechol
Step 1 of 3: catechol 1,2-dioxygenase (EC 1.13.11.1). Genes: catA (D8I30_06170, A0A494RLI7)
  catechol + O2 = cis,cis-muconate + 2 H(+) [RHEA:23852]
Step 3 of 3: muconolactone Delta-isomerase (EC 5.3.3.4). Genes: catC (D8I30_06165, A0A494RF34)
  (S)-muconolactone = (4,5-dihydro-5-oxofuran-2-yl)-acetate [RHEA:12348]

Pathway: beta-ketoadipate pathway (aromatic compound metabolism) in Brevundimonas naejangsanensis.
